Organism: Flexivirga caeni. Proteins placed by automatic annotation (unreviewed entries).

Member: beta-ketoacyl-[acyl-carrier-protein] synthase III (EC 2.3.1.180). Genes: fabH (EFY87_14835, A0A3M9M4M3)
  malonyl-[ACP] + acetyl-CoA + H(+) = 3-oxobutanoyl-[ACP] + CO2 + CoA [RHEA:12080]
Member: beta-ketoacyl-[acyl-carrier-protein] synthase I (EC 2.3.1.41); beta-ketoacyl-[acyl-carrier-protein] synthase II (EC 2.3.1.179). Genes: fabF (EFY87_14825, A0A3M9M5K7)
  a fatty acyl-[ACP] + malonyl-[ACP] + H(+) = a 3-oxoacyl-[ACP] + holo-[ACP] + CO2 [RHEA:22836]
  (9Z)-hexadecenoyl-[ACP] + malonyl-[ACP] + H(+) = 3-oxo-(11Z)-octadecenoyl-[ACP] + holo-[ACP] + CO2 [RHEA:55040]
Other members. Genes: acpP (EFY87_14830, A0A3M9M7H0)

Pathway: fatty acid biosynthesis (lipid metabolism) in Flexivirga caeni.
